Glycogen biosynthesis in Cryptosporidium andersoni

Class: Glycan biosynthesis. Proteins placed by automatic annotation (unreviewed entries).

Other members. Genes: cand_027540 (A0A1J4MV15)
